AGORA2 Brachyspira aalborgi W1: genome-scale metabolic model of Brachyspira aalborgi W1 (version 2.01)
AGORA2 reconstructs the metabolism of human-associated microbes: drafts from KBase/ModelSEED refined with the DEMETER pipeline (Heinken et al. 2023, PMID 36658342).

The model has 1151 reactions, 1093 metabolites and 496 genes. Metabolites by compartment: cytosol 851, extracellular space 121, periplasm 121.

Subsystems (reactions, genes):
- Transport, periplasmatic: 250, 0
- Glycerophospholipid metabolism: 135, 14
- Exchange/demand reaction: 130, 107
- Fatty acid synthesis: 98, 8
- Nucleotide interconversion: 48, 21
- Lipopolysaccharide biosynthesis: 30, 14
- Glycolysis/gluconeogenesis: 28, 31
- Valine, leucine, and isoleucine metabolism: 24, 14
- Peptide metabolism: 18, 4
- Cell wall biosynthesis: 18, 15
- Pentose phosphate pathway: 17, 17
- Methionine and cysteine metabolism: 16, 11
- Arginine and proline metabolism: 14, 16
- Fructose and mannose metabolism: 14, 15
- Pyruvate metabolism: 13, 19
- Aminosugar metabolism: 13, 16
- Ubiquinone and other terpenoid-quinone biosynthesis: 13, 0
- Terpenoid backbone biosynthesis: 13, 7
- Folate metabolism: 12, 8
- Pentose and glucuronate interconversions: 11, 11
- Purine synthesis: 11, 9
- Glycine, serine, alanine, and threonine metabolism: 11, 11
- NAD metabolism: 11, 10
- Purine catabolism: 10, 8
- Histidine metabolism: 10, 10
- Reactions with no subsystem: 10, 5
- Phenylalanine metabolism: 10, 12
- Tryptophan metabolism: 9, 9
- Fatty acid oxidation: 9, 6
- Vitamin B2 metabolism: 9, 7
- Inositol phosphate metabolism: 8, 5
- Vitamin B12 metabolism: 8, 2
- CoA synthesis: 8, 5
- Pyrimidine synthesis: 8, 14
- Vitamin B6 metabolism: 7, 4
- Citric acid cycle: 7, 6
- Pyrimidine catabolism: 7, 5
- Urea cycle: 6, 8
- Alanine and aspartate metabolism: 6, 6
- Starch and sucrose metabolism: 6, 6
- Lysine metabolism: 5, 6
- Galactose metabolism: 5, 10
- Glutamate metabolism: 5, 9
- Glutathione metabolism: 4, 5
- Butanoate metabolism: 4, 5
- Nucleotide salvage pathway: 4, 4
- Heme synthesis: 4, 4
- Unassigned: 4, 5
- Propanoate metabolism: 3, 4
- Cholesterol metabolism: 3, 2
- Plant polysaccharide degradation: 3, 1
- Tyrosine metabolism: 3, 4
- Nucleotide sugar metabolism: 2, 2
- Glyoxylate and dicarboxylate metabolism: 2, 3
- Others: 2, 3
- ROS detoxification: 2, 4
- Thiamine metabolism: 2, 2
- Beta-alanine metabolism: 1, 1
- Biotin metabolism: 1, 1
- Benzoate degradation: 1, 1
- tRNA Charging: 1, 1
- Drug metabolism: 1, 0
- Biosynthesis of siderophore group nonribosomal peptides: 1, 1
- Selenoamino acid metabolism: 1, 1
- Sulfur metabolism: 1, 3